Glycerophospholipid metabolism - Culicoides brevitarsis
KEGG pathway cbri00564
Organism: Culicoides brevitarsis (Eukaryotes > Animals > Insects > Diptera)
Genes are placed on KEGG's reference pathway by orthology. The organism may not use every step.
Class: Metabolism > Lipid metabolism

[Reactions]
- CDP-choline => Phosphatidylcholine. CDP-choline + 1,2-Diacyl-sn-glycerol <=> CMP + Phosphatidylcholine (R01321, EC 2.7.8.2). Catalysed by choline/ethanolamine phosphotransferase: bbc (134827955).
- CDP-ethanolamine => Phosphatidylethanolamine. CDP-ethanolamine + 1,2-Diacyl-sn-glycerol <=> CMP + Phosphatidylethanolamine (R02057, EC 2.7.8.1). Catalysed by choline/ethanolamine phosphotransferase: bbc.
- Phosphatidate => 1,2-Diacyl-sn-glycerol. Phosphatidate + H2O <=> 1,2-Diacyl-sn-glycerol + Orthophosphate (R02239, EC 3.1.3.4). Catalysed by phospholipid phosphatase: 134827151, 134834741, 134835425, 134835617; phosphatidate phosphatase LPIN: Lpin (134832334); diacylglycerol diphosphate phosphatase / phosphatidate phosphatase: 134830789.
- 1,2-Diacyl-sn-glycerol => Phosphatidate. ATP + 1,2-Diacyl-sn-glycerol <=> ADP + Phosphatidate (R02240, EC 2.7.1.107). Catalysed by diacylglycerol kinase (ATP): Dgk (134830697), 134833126, 134833297, rdgA (134835914), Dgkepsilon (134836370).
- sn-Glycerol 3-phosphate <=> Glycerone phosphate. sn-Glycerol 3-phosphate + NAD+ <=> Glycerone phosphate + NADH + H+ (R00842, EC 1.1.1.8). Catalysed by glycerol-3-phosphate dehydrogenase (NAD+): Gpdh1 (134836134).
- Glycerone phosphate => Acylglycerone phosphate. Acyl-CoA + Glycerone phosphate <=> CoA + Acylglycerone phosphate (R01013, EC 2.3.1.42). Catalysed by glyceronephosphate O-acyltransferase: Dhap-at (134827332).
- 1-Acyl-sn-glycerol 3-phosphate => Phosphatidate. Phosphatidate + CoA <=> 1-Acyl-sn-glycerol 3-phosphate + Acyl-CoA (R02241, EC 2.3.1.51). Catalysed by lysophosphatidate acyltransferase: 134826946, 134828434, 134831749, 134833576, 134838026; lysophospholipid acyltransferase 1/2: oys (134829563); lysophosphatidic acid acyltransferase / lysophosphatidylinositol acyltransferase: 134828905, 134831596.
- sn-Glycerol 3-phosphate <=> Glycerone phosphate. sn-Glycerol 3-phosphate + FAD <=> Glycerone phosphate + FADH2 (R00848, EC 1.1.5.3). Catalysed by glycerol-3-phosphate dehydrogenase: Gpo1 (134836789).
- sn-Glycerol 3-phosphate => 1-Acyl-sn-glycerol 3-phosphate. sn-Glycerol 3-phosphate + Acyl-CoA <=> 1-Acyl-sn-glycerol 3-phosphate + CoA (R00851, EC 2.3.1.15). Catalysed by glycerol-3-phosphate O-acyltransferase 1/2: mino (134833600); glycerol-3-phosphate O-acyltransferase 3/4: 134827935.
- Phosphatidylethanolamine => Ethanolamine phosphate + 1,2-Diacyl-sn-glycerol. Phosphatidylethanolamine + H2O <=> 1,2-Diacyl-sn-glycerol + Ethanolamine phosphate (R02052, EC 3.1.4.62). Catalysed by ceramide phosphoethanolamine synthase / phosphatidylethanolamine phospholipase C: 134829637.
- 1-Acyl-sn-glycero-3-phosphoethanolamine => Phosphatidylethanolamine. Phosphatidylethanolamine + CoA <=> 1-Acyl-sn-glycero-3-phosphoethanolamine + Acyl-CoA (R04480, EC 2.3.1.23). Catalysed by lysophospholipid acyltransferase 1/2: oys.
- 1-Acylglycerophosphoinositol => 1-Phosphatidyl-D-myo-inositol. Acyl-CoA + 1-Acylglycerophosphoinositol <=> CoA + 1-Phosphatidyl-D-myo-inositol (R09034, EC 2.3.1.-). Catalysed by lysophosphatidic acid acyltransferase / lysophosphatidylinositol acyltransferase: 134828905, 134831596.
- 1-Acyl-sn-glycero-3-phosphoserine => Phosphatidylserine. Acyl-CoA + 1-Acyl-sn-glycero-3-phosphoserine <=> CoA + Phosphatidylserine (R09035, EC 2.3.1.-). Catalysed by lysophospholipid acyltransferase 1/2: oys.

[Modules complete in this genome]
- Phosphatidylethanolamine (PE) biosynthesis, ethanolamine => PE (M00092)
